Organism: Chara braunii
Source: MapMan bin assignment (PLAZA 5.0)

Genes assigned to this bin (1):
- CBR_g34308

MapMan bin: Cell cycle organisation > DNA replication > initiation > GINS DNA replication fork maintenance complex > component SLD5
Identifier: 13.2.2.5.4
Parent bin: Cell cycle organisation > DNA replication > initiation > GINS DNA replication fork maintenance complex
